Pathway: Hormone signaling - Salmo trutta (river trout) (part 1 of 2)
KEGG pathway stru04081
Organism: Salmo trutta (river trout) (Eukaryotes > Animals > Fishes > other Teleostei)
The steps and any description are KEGG's general ones. This genome's genes are matched to them by orthology.
Class: Environmental Information Processing > Signaling molecules and interaction

## Interactions and regulation (reference wiring, genes placed by orthology)
- Key: -> activation, -| inhibition, => induced expression, =| repressed expression, --- binding, -+- dissociation, ..> indirect effect, -/- lost interaction, ... state change.
- trh/115166438 [TRH] -> trhrb group (trhrb, 115151909 [TRHR], 115168819 [TRHR], 115175980 [TRHR], 115176845 [TRHR], 115196670 [TRHR])
- trhrb group -> gng4 group (gng4, gng7, gng10, gng13b, gngt2a, gngt2b, 115149346 [GNAQ], 115159209 [GNAQ], 115164831 [GNAQ], 115199825 [GNAQ], 115158280 [GNA11], 115179716 [GNA11], 115192595 [GNA11], 115196175 [GNA11], 115164830 [GNA14], 115199826 [GNA14], 115158284 [GNA15], 115192594 [GNA15], 115150951 [GNB1], 115165854 [GNB1], 115168183 [GNB1], 115207476 [GNB1], 115148966 [GNB2], 115154423 [GNB2], 115173520 [GNB3], 115175948 [GNB3], 115176477 [GNB3], 115177279 [GNB3], 115151527 [GNB4], 115157969 [GNB4], 115166976 [GNB5], 115192893 [GNB5], 115196590 [GNB5], 115203340 [GNB5], 115161966 [GNG2], 115172221 [GNG2], 115154675 [GNG3], 115204272 [GNG3], 115200873 [GNG4], 115147636 [GNG5], 115157229 [GNG5], 115169550 [GNG5], 115171595 [GNG5], 115178752 [GNG5], 115204620 [GNG5], 115179427 [GNG7], 115154745 [GNG8], 115204352 [GNG8], 115156710 [GNG12], 115158596 [GNG12], 115169987 [GNG12], 115171744 [GNG12], 115192327 [GNG12], 115206146 [GNG12], 115158917 [GNG13], 115188940 [GNG13], 115189506 [GNG13], 115173221 [GNGT1], 115176153 [GNGT1], 115170993 [GNGT2])
- gng4 group -> plcb2 group (plcb2, 115172491 [PLCB], 115172765 [PLCB], 115174482 [PLCB], 115174483 [PLCB], 115184997 [PLCB], 115198619 [PLCB], 115199598 [PLCB])
- 115166010 [NPPA]/115168940 [NPPA]/115168942 [NPPA] -> 115173623 [NPR1] group (115173623 [NPR1], 115175842 [NPR1], 115176751 [NPR1], 115179822 [NPR1])
- 115173623 [NPR1] group -> 3',5'-Cyclic GMP
- 3',5'-Cyclic GMP -> prkg1b group (prkg1b, prkg2l, 115153218 [PRKG1], 115157023 [PRKG1], 115193760 [PRKG1], 115153151 [PRKG2], 115174456 [PRKG2], 115189308 [PRKG2])
- Urodilatin -> 115173623 [NPR1] group
- ghrh -> 115151588 [GHRHR]/115158029 [GHRHR]
- 115151588 [GHRHR]/115158029 [GHRHR] -> gnas group (gnas, gng4, gng7, gng10, gng13b, gngt2a, gngt2b, 115166205 [GNAS], 115150951 [GNB1], 115165854 [GNB1], 115168183 [GNB1], 115207476 [GNB1], 115148966 [GNB2], 115154423 [GNB2], 115173520 [GNB3], 115175948 [GNB3], 115176477 [GNB3], 115177279 [GNB3], 115151527 [GNB4], 115157969 [GNB4], 115166976 [GNB5], 115192893 [GNB5], 115196590 [GNB5], 115203340 [GNB5], 115161966 [GNG2], 115172221 [GNG2], 115154675 [GNG3], 115204272 [GNG3], 115200873 [GNG4], 115147636 [GNG5], 115157229 [GNG5], 115169550 [GNG5], 115171595 [GNG5], 115178752 [GNG5], 115204620 [GNG5], 115179427 [GNG7], 115154745 [GNG8], 115204352 [GNG8], 115156710 [GNG12], 115158596 [GNG12], 115169987 [GNG12], 115171744 [GNG12], 115192327 [GNG12], 115206146 [GNG12], 115158917 [GNG13], 115188940 [GNG13], 115189506 [GNG13], 115173221 [GNGT1], 115176153 [GNGT1], 115170993 [GNGT2])
- gnas group -> adcy2b group (adcy2b, adcy5, adcy6a, adcy8, 115157130 [ADCY1], 115158652 [ADCY1], 115169640 [ADCY1], 115175633 [ADCY2], 115175579 [ADCY3], 115177411 [ADCY3], 115191681 [ADCY3], 115160940 [ADCY5], 115165462 [ADCY6], 115167808 [ADCY6], 115168355 [ADCY6], 115167552 [ADCY7], 115203287 [ADCY7], si:ch211-132f19.7, 115147400 [ADCY9], 115171775 [ADCY9], 115178829 [ADCY9], 115206444 [ADCY9])
- adcy2b group -> 3',5'-Cyclic AMP
- 3',5'-Cyclic AMP -> prkacba group (prkacba, 115157154 [PKA], 115169621 [PKA], 115171557 [PKA], 115178387 [PKA], 115181703 [PKA], 115204162 [PKA])
- sst1.2 -> sstr1a group (sstr1a, sstr2a, 115162081 [SSTR1], 115193410 [SSTR1], 115199222 [SSTR1], 115157921 [SSTR2], 115171802 [SSTR2], 115201099 [SSTR2], 115201100 [SSTR2], 115206854 [SSTR2], 115147881 [SSTR3], 115171461 [SSTR3], 115177915 [SSTR3], 115202902 [SSTR3], 115171749 [SSTR5], 115206191 [SSTR5])
- sstr1a group -> gnai1 group (gnai1, gnai2b, gng4, gng7, gng10, gng13b, gngt2a, gngt2b, 115150537 [GNAI], 115150599 [GNAI], 115150976 [GNAI], 115152154 [GNAI], 115165324 [GNAI], 115168690 [GNAI], 115197349 [GNAI], 115199006 [GNAI], 115207803 [GNAI], 115207876 [GNAI], 115151946 [GNAO], 115167222 [GNAO], 115196816 [GNAO], 115203115 [GNAO], 115150951 [GNB1], 115165854 [GNB1], 115168183 [GNB1], 115207476 [GNB1], 115148966 [GNB2], 115154423 [GNB2], 115173520 [GNB3], 115175948 [GNB3], 115176477 [GNB3], 115177279 [GNB3], 115151527 [GNB4], 115157969 [GNB4], 115166976 [GNB5], 115192893 [GNB5], 115196590 [GNB5], 115203340 [GNB5], 115161966 [GNG2], 115172221 [GNG2], 115154675 [GNG3], 115204272 [GNG3], 115200873 [GNG4], 115147636 [GNG5], 115157229 [GNG5], 115169550 [GNG5], 115171595 [GNG5], 115178752 [GNG5], 115204620 [GNG5], 115179427 [GNG7], 115154745 [GNG8], 115204352 [GNG8], 115156710 [GNG12], 115158596 [GNG12], 115169987 [GNG12], 115171744 [GNG12], 115192327 [GNG12], 115206146 [GNG12], 115158917 [GNG13], 115188940 [GNG13], 115189506 [GNG13], 115173221 [GNGT1], 115176153 [GNGT1], 115170993 [GNGT2])
- gnai1 group -| adcy2b group
- 115150200 [GNRH] group (115150200 [GNRH], 115153238 [GNRH], 115193385 [GNRH], 115207108 [GNRH]) -> 115151992 [GNRHR] group (115151992 [GNRHR], 115173691 [GNRHR], 115175783 [GNRHR], 115177142 [GNRHR], 115179884 [GNRHR], 115196761 [GNRHR])
- 115151992 [GNRHR] group -> gng4 group; gnas group
- uts1 group (uts1, 115156925 [CRH], 115169801 [CRH], 115174757 [UCN]) -> 115170939 [CRHR1] group (115170939 [CRHR1], 115196407 [CRHR1], 115157209 [CRHR2], 115169568 [CRHR2])
- 115170939 [CRHR1] group -> gng4 group; gnai1 group; gnas group
- nppc group (nppc, nppcl2, 115157944 [NPPC], 115168799 [NPPC], 115177240 [NPPC], 115188207 [NPPC]) -> npr2 group (npr2, 115157926 [NPR2], 115159593 [NPR2], 115195009 [NPR2])
- npr2 group -> 3',5'-Cyclic GMP
- L-Noradrenaline/L-Adrenaline -> 115159486 [ADRA1A] group (115159486 [ADRA1A], 115164571 [ADRA1A], 115200073 [ADRA1A], 115202609 [ADRA1A], 115148470 [ADRA1B], 115153932 [ADRA1B], 115174707 [ADRA1B], 115205430 [ADRA1B], 115192017 [ADRA1D], 115202086 [ADRA1D]); adra2b group (adra2b, adra2db, 115147380 [ADRA2A], 115152645 [ADRA2A], 115178424 [ADRA2A], 115193729 [ADRA2A], 115160292 [ADRA2B], 115164332 [ADRA2B], 115203905 [ADRA2B], 115174442 [ADRA2C], 115181971 [ADRA2C], 115194194 [ADRA2C], 115197904 [ADRA2C], 115202783 [ADRA2C], 115205403 [ADRA2C]); 115148488 [ADRB2] group (115148488 [ADRB2], 115153952 [ADRB2], 115168228 [ADRB2], 115205627 [ADRB2], 115149164 [ADRB3], 115164526 [ADRB3], 115200119 [ADRB3])
- 115148488 [ADRB2] group -> gnas group; gnai1 group
- adra2b group -> gnai1 group
- 115159486 [ADRA1A] group -> gng4 group
- prlh -> prlh2r group (prlh2r, 115148247 [PRLHR], 115148302 [PRLHR], 115159425 [PRLHR], 115163006 [PRLHR], 115164528 [PRLHR], 115199590 [PRLHR], 115206780 [PRLHR])
- prlh2r group -> gng4 group; gnai1 group
- hcrtr2 -> gng4 group; gnas group
- agt -> 115148957 [AGTR1]/115195314 [AGTR1]; agtr2
- agtr2 -> gnai1 group
- gnai1 group -> nos1/115200502 [NOS1]
- 115148957 [AGTR1]/115195314 [AGTR1] -> gng4 group
- 115177216 [HAMP] -| slc40a1 group (slc40a1, 115160664 [SLC40A1], 115165916 [SLC40A1], 115176435 [SLC40A1], 115184112 [SLC40A1], 115188259 [SLC40A1])
- Dopamine -> drd5a group (drd5a, 115148506 [DRD1], 115153971 [DRD1], 115168085 [DRD1], 115187345 [DRD1], 115187371 [DRD1], 115206753 [DRD1], 115148531 [DRD5], 115149853 [DRD5], 115153292 [DRD5], 115193381 [DRD5], 115200796 [DRD5]); drd2a group (drd2a, 115177082 [DRD2], 115177319 [DRD2], 115205882 [DRD2], 115151465 [DRD3], 115195266 [DRD3], 115166720 [DRD4], 115180425 [DRD4], 115192719 [DRD4], 115197014 [DRD4], 115198681 [DRD4], 115203602 [DRD4]); the complex of 115148506 [DRD1] group (115148506 [DRD1], 115153971 [DRD1], 115168085 [DRD1], 115187345 [DRD1], 115187371 [DRD1], 115206753 [DRD1]) + 115177082 [DRD2] group (drd2a, 115177082 [DRD2], 115177319 [DRD2], 115205882 [DRD2])
- drd2a group -> gnai1 group
- drd5a group -> gnas group
- 115148506 [DRD1] group -> gng4 group
- 115148506 [DRD1] group --- 115177082 [DRD2] group
- 115204108 [OXT] -> oxtrb group (oxtrb, 115150337 [OXTR], 115150526 [OXTR], 115207890 [OXTR])
- oxtrb group -> gng4 group
- 115159520 [AVP]/115164196 [AVP]/115204118 [AVP] -> 115192682 [AVPR1A]/115196981 [AVPR1A]/115197924 [AVPR1A]; 115149867 [AVPR2] group (115149867 [AVPR2], 115150864 [AVPR2], 115165478 [AVPR2], 115167817 [AVPR2], 115188421 [AVPR2], 115188448 [AVPR2], 115207559 [AVPR2], 115207848 [AVPR2])
- 115149867 [AVPR2] group -> gng4 group
- 115192682 [AVPR1A]/115196981 [AVPR1A]/115197924 [AVPR1A] -> gnas group
- mchr2b group (mchr2b, 115147196 [MCHR1], 115171376 [MCHR1], 115175797 [MCHR2], 115176988 [MCHR2], 115205756 [MCHR2]) -> gng4 group; gnai1 group
- igf2b/115180501 [IGF1]/115198940 [IGF1] -> igf1ra group (igf1ra, 115151978 [IGF1R], 115182685 [IGF1R], 115203659 [IGF1R])
- igf1ra group -> irs1 group (irs1, irs2a, 115148954 [IRS1], 115154413 [IRS1], 115194272 [IRS1], 115198274 [IRS1], 115155832 [IRS2], 115161187 [IRS2], 115194642 [IRS2], 115195908 [IRS2], 115198586 [IRS2], 115202642 [IRS2])
- irs1 group -> pik3ca group (pik3ca, pik3cd, pik3r1, 115156658 [PIK3CA_B_D], 115163651 [PIK3CA_B_D], 115170061 [PIK3CA_B_D], 115206538 [PIK3CA_B_D], 115151679 [PIK3R1_2_3], 115156743 [PIK3R1_2_3], 115157257 [PIK3R1_2_3], 115158103 [PIK3R1_2_3], 115158753 [PIK3R1_2_3], 115167650 [PIK3R1_2_3], 115169527 [PIK3R1_2_3], 115169950 [PIK3R1_2_3], 115192204 [PIK3R1_2_3], 115203963 [PIK3R1_2_3])
- 115148215 [INS]/115153684 [INS]/115190165 [INS] -> 115157526 [INSR] group (115157526 [INSR], 115158830 [INSR], 115169288 [INSR], 115192162 [INSR])
- 115157526 [INSR] group -> irs1 group
- 115155363 [GCG]/115160717 [GCG]/115196098 [GCG] -> 115148558 [GCGR] group (115148558 [GCGR], 115180745 [GCGR], 115184163 [GCGR], 115184164 [GCGR])
- 115148558 [GCGR] group -> gnas group; gng4 group
- penka group (penka, penkb, pdyn, 115156825 [PENK]) -> oprk1 group (oprk1, oprm1, 115173752 [OPRD1], 115175731 [OPRD1], 115154608 [OPRK1], 115195777 [OPRK1], 115152847 [OPRM1], 115165292 [OPRL1], 115168727 [OPRL1])
- oprk1 group -> gng4 group; gnai1 group
- 115166445 [TSHB] group (115166445 [TSHB], 115162552 [CGA], 115172139 [CGA], 115192044 [CGA], 115202069 [CGA]) -> 115158076 [TSHR]/115161952 [TSHR]/115174617 [TSHR]
- 115158076 [TSHR]/115161952 [TSHR]/115174617 [TSHR] -> gnas group; gng4 group
- 115196507 [GH] -> ghrb group (ghrb, ghra, 115179197 [GHR], 115196374 [GHR], 115200461 [GHR], 115204032 [GHR])
- ghrb group -> jak2b/115149432 [JAK2]/115159121 [JAK2]
- jak2b/115149432 [JAK2]/115159121 [JAK2] -> 115161213 [STAT5B]/115171115 [STAT5B]/115198021 [STAT5B]
- beta-Endorphin -> oprk1 group
- iapp/115197922 [IAPP] -> calcr group (calcr, ramp1, 115175528 [CALCR], 115160877 [RAMP1], 115161417 [RAMP1], 115179593 [RAMP1], 115195178 [RAMP1], 115171132 [RAMP2], 115198176 [RAMP2], 115150679 [RAMP3], 115195530 [RAMP3])
- calcr group -> gnas group
- epoa/115194367 [EPO]/115204222 [EPO] -> 115170545 [EPOR]/115201064 [EPOR]
- 115170545 [EPOR]/115201064 [EPOR] -> jak2b/115149432 [JAK2]/115159121 [JAK2]
- ghrl -> 115176432 [GHSR] group (115176432 [GHSR], 115179376 [GHSR], 115182341 [GHSR], 115195229 [GHSR])
- 115176432 [GHSR] group -> gnas group; gng4 group
- 115162552 [CGA] group (115162552 [CGA], 115172139 [CGA], 115192044 [CGA], 115202069 [CGA]) -> fshr
- fshr -> gnas group
- 3',5'-Cyclic AMP -> rapgef3 group (rapgef3, 115165650 [RAPGEF3], 115157370 [RAPGEF4], 115160763 [RAPGEF4])
- 115201499 [LHB] group (115201499 [LHB], 115201502 [LHB], 115162552 [CGA], 115172139 [CGA], 115192044 [CGA], 115202069 [CGA]) -> lhcgr/115152811 [LHCGR]/115200822 [LHCGR]
- lhcgr/115152811 [LHCGR]/115200822 [LHCGR] -> gnas group; gng4 group
- alpha-Melanotropin/beta-Melanotropin/gamma-Melanotropin -> mc1r group (mc1r, mc3r, 115203158 [MC1R], 115183953 [MC2R], 115183963 [MC2R], 115166482 [MC3R], 115154042 [MC4R], 115157781 [MC4R], 115169741 [MC4R], 115195865 [MC4R], 115190942 [MC5R])
- mc1r group -> gnas group; gnai1 group; gng4 group
- Corticotropin -> mc1r group
- gip -> 115163050 [GIPR]/115206008 [GIPR]
- 115163050 [GIPR]/115206008 [GIPR] -> gnas group
- 115153591 [GUCY2C] group (115153591 [GUCY2C], 115171297 [GUCY2C], 115200030 [GUCY2C], 115201328 [GUCY2C]) -> 3',5'-Cyclic GMP
- cckbra group (cckbra, 115155825 [CCKAR], 115161186 [CCKAR], 115194107 [CCKAR], 115195121 [CCKAR], 115198109 [CCKAR]) -> gng4 group; gng7 group (gng4, gng7, gng10, gng13b, gngt2a, gngt2b, 115177669 [GNA12], 115181662 [GNA12], 115156644 [GNA13], 115171929 [GNA13], 115201224 [GNA13], 115208564 [GNA13], 115150951 [GNB1], 115165854 [GNB1], 115168183 [GNB1], 115207476 [GNB1], 115148966 [GNB2], 115154423 [GNB2], 115173520 [GNB3], 115175948 [GNB3], 115176477 [GNB3], 115177279 [GNB3], 115151527 [GNB4], 115157969 [GNB4], 115166976 [GNB5], 115192893 [GNB5], 115196590 [GNB5], 115203340 [GNB5], 115161966 [GNG2], 115172221 [GNG2], 115154675 [GNG3], 115204272 [GNG3], 115200873 [GNG4], 115147636 [GNG5], 115157229 [GNG5], 115169550 [GNG5], 115171595 [GNG5], 115178752 [GNG5], 115204620 [GNG5], 115179427 [GNG7], 115154745 [GNG8], 115204352 [GNG8], 115156710 [GNG12], 115158596 [GNG12], 115169987 [GNG12], 115171744 [GNG12], 115192327 [GNG12], 115206146 [GNG12], 115158917 [GNG13], 115188940 [GNG13], 115189506 [GNG13], 115173221 [GNGT1], 115176153 [GNGT1], 115170993 [GNGT2])
- gng7 group -> rhoab group (rhoab, 115150254 [RHOA], 115150994 [RHOA], 115165260 [RHOA], 115165905 [RHOA], 115168240 [RHOA], 115168296 [RHOA], 115208179 [RHOA])
- prl/prl2 -> prlra/prlrb
- prlra/prlrb -> jak2b/115149432 [JAK2]/115159121 [JAK2]
- jak2b/115149432 [JAK2]/115159121 [JAK2] -> 115171116 [STAT3] group (115171116 [STAT3], 115179399 [STAT3], 115197994 [STAT3], 115161213 [STAT5B], 115171115 [STAT5B], 115198021 [STAT5B])
- Triiodothyronine -> 115173782 [THRB]/115175690 [THRB]
- vipb/vip/115153322 [VIP] -> ghrhr2 group (ghrhr2, vipr1b, 115157578 [VIPR1], 115158669 [VIPR1], 115193016 [VIPR1], 115151817 [VIPR2], 115156911 [VIPR2], 115169812 [VIPR2])
- ghrhr2 group -> gnas group; gnai1 group; gng4 group
- 115167090 [CALC] group (115167090 [CALC], 115192805 [CALC], 115197081 [CALC], 115203235 [CALC]) -> calcr/115175528 [CALCR]
- calcr/115175528 [CALCR] -> gnas group; gnai1 group; gng4 group
- Triiodothyronine -> itgav group (itgav, 115160573 [ITGAV], 115161137 [ITGB3], 115171083 [ITGB3], 115197615 [ITGB3])
- itgav group -> plcb2 group; src group (src, 115150079 [SRC], 115165589 [SRC], 115208382 [SRC])
- Thyroxine -> itgav group
- Calcitonin gene-related peptide 1/Calcitonin gene-related peptide 2 -> calcr/115175528 [CALCR]
- Estradiol-17beta -> esr1/115161802 [ESR2]/115172515 [ESR2]; 115170614 [GPER1]/115198768 [GPER1]
- 115170614 [GPER1]/115198768 [GPER1] -> gnas group
- esr1/115161802 [ESR2]/115172515 [ESR2] -> src group
- src group -> pik3ca group
- smad1 group (smad1, smad9, 115191790 [SMAD1], 115202239 [SMAD1], 115167106 [SMAD5], 115205737 [SMAD5]) -> smad4a group (smad4a, smad4b, smad10a, smad10b, 115149222 [SMAD4], 115175837 [SMAD4], 115180008 [SMAD4], 115199711 [SMAD4])
- pth3r/pth1r/115157207 [PTH1R] -> gng4 group; gnas group
- adipoqa/adipoqb -> adipor1a/115150436 [ADIPOR]/115189968 [ADIPOR]
- adipor1a/115150436 [ADIPOR]/115189968 [ADIPOR] -> appl1/115151039 [APPL1]
- appl1/115151039 [APPL1] -> 115151815 [STK11] group (115151815 [STK11], 115157419 [STK11], 115158222 [STK11], 115169402 [STK11])
- 115152051 [LEP] -> lepr/115192238 [LEPR]
- lepr/115192238 [LEPR] -> jak2b/115149432 [JAK2]/115159121 [JAK2]
- 115158747 [TPOR]/115192210 [TPOR] -> jak2b/115149432 [JAK2]/115159121 [JAK2]

## Genes
- 115156658: phosphatidylinositol-4,5-bisphosphate 3-kinase catalytic subunit alpha/beta/delta [K00922; EC 2.7.1.153]
- pik3ca (115158422): phosphatidylinositol 4,5-bisphosphate 3-kinase catalytic subunit alpha isoform isoform X1 [K00922; EC 2.7.1.153]
- 115163651: phosphatidylinositol-4,5-bisphosphate 3-kinase catalytic subunit alpha/beta/delta [K00922; EC 2.7.1.153]
- pik3cd (115165908): phosphatidylinositol 4,5-bisphosphate 3-kinase catalytic subunit delta isoform isoform X1 [K00922; EC 2.7.1.153]
- 115170061: phosphatidylinositol-4,5-bisphosphate 3-kinase catalytic subunit alpha/beta/delta [K00922; EC 2.7.1.153]
- 115206538: phosphatidylinositol-4,5-bisphosphate 3-kinase catalytic subunit alpha/beta/delta [K00922; EC 2.7.1.153]
- 115158005: type I thyroxine 5'-deiodinase [K01562; EC 1.21.99.4]
- 115151679: phosphoinositide-3-kinase regulatory subunit alpha/beta/delta [K02649]
- 115156743: phosphoinositide-3-kinase regulatory subunit alpha/beta/delta [K02649]
- 115157257: phosphoinositide-3-kinase regulatory subunit alpha/beta/delta [K02649]
- 115158103: phosphoinositide-3-kinase regulatory subunit alpha/beta/delta [K02649]
- 115158753: phosphoinositide-3-kinase regulatory subunit alpha/beta/delta [K02649]
- pik3r1 (115159695): phosphoinositide-3-kinase regulatory subunit alpha/beta/delta [K02649]
- 115167650: phosphoinositide-3-kinase regulatory subunit alpha/beta/delta [K02649]
- 115169527: phosphoinositide-3-kinase regulatory subunit alpha/beta/delta [K02649]
- 115169950: phosphoinositide-3-kinase regulatory subunit alpha/beta/delta [K02649]
- 115192204: phosphoinositide-3-kinase regulatory subunit alpha/beta/delta [K02649]
- 115203963: phosphoinositide-3-kinase regulatory subunit alpha/beta/delta [K02649]
- 115159486: alpha-1A adrenergic receptor-like [K04135]
- 115164571: alpha-1A adrenergic receptor-like [K04135]
- 115200073: alpha-1A adrenergic receptor-like [K04135]
- 115202609: alpha-1A adrenergic receptor-like [K04135]
- 115148470: alpha-1A adrenergic receptor-like [K04136]
- 115153932: alpha-1A adrenergic receptor-like [K04136]
- 115174707: alpha-1A adrenergic receptor [K04136]
- 115205430: alpha-1A adrenergic receptor [K04136]
- 115192017: alpha-1D adrenergic receptor [K04137]
- 115202086: alpha-1D adrenergic receptor-like [K04137]
- 115147380: alpha-2A adrenergic receptor [K04138]
- 115152645: alpha-2A adrenergic receptor-like [K04138]
- 115178424: alpha-2A adrenergic receptor [K04138]
- 115193729: alpha-2A adrenergic receptor-like [K04138]
- 115160292: alpha-2B adrenergic receptor-like [K04139]
- 115164332: alpha-2B adrenergic receptor-like isoform X1 [K04139]
- adra2b (115200319): alpha-2B adrenergic receptor [K04139]
- 115203905: alpha-2B adrenergic receptor [K04139]
- adra2db (115153776): alpha-2Db adrenergic receptor [K04140]
- 115174442: alpha-2Db adrenergic receptor [K04140]
- 115181971: alpha-2C adrenergic receptor-like [K04140]
- 115194194: alpha-2 adrenergic receptor-like [K04140]
- 115197904: alpha-2 adrenergic receptor-like [K04140]
- 115202783: alpha-2Db adrenergic receptor-like [K04140]
- 115205403: alpha-2Db adrenergic receptor [K04140]
- 115148488: beta-2 adrenergic receptor [K04142]
- 115153952: beta-2 adrenergic receptor-like [K04142]
- 115168228: beta-2 adrenergic receptor-like [K04142]
- 115205627: beta-2 adrenergic receptor-like [K04142]
- 115149164: beta-1 adrenergic receptor-like [K04143]
- 115164526: beta-1 adrenergic receptor-like isoform X1 [K04143]
- 115200119: beta-1 adrenergic receptor-like isoform X1 [K04143]
- 115148506: D(1)-like dopamine receptor [K04144]
- 115153971: D(1)-like dopamine receptor [K04144]
- 115168085: D(1) dopamine receptor-like [K04144]
- 115187345: D(1) dopamine receptor-like [K04144]
- 115187371: D(1) dopamine receptor-like [K04144]
- 115206753: D(1) dopamine receptor-like [K04144]
- drd2a (115162927): dopamine receptor D2a isoform X1 [K04145]
- 115177082: D(2) dopamine receptor A-like [K04145]
- 115177319: D(2) dopamine receptor A [K04145]
- 115205882: D(2)-like dopamine receptor [K04145]
- 115151465: D(3) dopamine receptor-like [K04146]
- 115195266: D(3) dopamine receptor-like [K04146]
- 115166720: D(4) dopamine receptor isoform X1 [K04147]
- 115180425: D(4) dopamine receptor-like [K04147]
- 115192719: D(4) dopamine receptor-like [K04147]
- 115197014: D(4) dopamine receptor-like isoform X1 [K04147]
- 115198681: D(4) dopamine receptor isoform X1 [K04147]
- 115203602: D(4) dopamine receptor isoform X1 [K04147]
- 115148957: type-1 angiotensin II receptor-like [K04166]
- 115195314: type-1 angiotensin II receptor-like [K04166]
- agtr2 (115154526): type-2 angiotensin II receptor [K04167]
- 115155825: cholecystokinin receptor-like [K04194]
- 115161186: cholecystokinin receptor-like [K04194]
- cckbra (115179650): cholecystokinin receptor-like [K04194]
- 115194107: cholecystokinin receptor type A-like [K04194]
- 115195121: cholecystokinin receptor-like [K04194]
- 115198109: cholecystokinin receptor type A-like [K04194]
- mc1r (115167174): melanocyte-stimulating hormone receptor-like [K04199]
- 115203158: melanocyte-stimulating hormone receptor-like [K04199]
- 115183953: adrenocorticotropic hormone receptor-like [K04200]
- 115183963: adrenocorticotropic hormone receptor-like [K04200]
- 115166482: melanocortin receptor 3-like [K04201]
- mc3r (115168864): LOW QUALITY PROTEIN: melanocortin receptor 3 [K04201]
- 115154042: melanocortin receptor 4-like [K04202]
- 115157781: melanocortin receptor 4-like [K04202]
- 115169741: melanocortin receptor 4-like [K04202]
- 115195865: melanocortin receptor 4-like [K04202]
- 115190942: melanocortin receptor 5-like [K04203]
- 115173752: delta-type opioid receptor [K04213]
- 115175731: delta-type opioid receptor [K04213]
- 115154608: delta-type opioid receptor-like [K04214]
- oprk1 (115156490): kappa-type opioid receptor [K04214]
- 115195777: delta-type opioid receptor [K04214]
- 115152847: delta-type opioid receptor-like isoform X1 [K04215]
- oprm1 (115201483): mu-type opioid receptor isoform X1 [K04215]
- 115165292: nociceptin receptor-like [K04216]
- 115168727: nociceptin receptor [K04216]
- 115162081: somatostatin receptor type 1 [K04217]
- sstr1a (115172350): somatostatin receptor type 1 [K04217]
- 115193410: somatostatin receptor type 1-like [K04217]
- 115199222: somatostatin receptor type 1-like [K04217]
- 115157921: somatostatin receptor type 5 [K04218]
- sstr2a (115157925): somatostatin receptor type 2 [K04218]
- 115171802: somatostatin receptor type 2-like [K04218]
- 115201099: somatostatin receptor type 2 [K04218]
- 115201100: somatostatin receptor type 2-like [K04218]
- 115206854: somatostatin receptor type 2 [K04218]
- 115147881: somatostatin receptor type 5-like [K04219]
- 115171461: somatostatin receptor type 5-like [K04219]
- 115177915: somatostatin receptor type 5-like [K04219]
- 115202902: somatostatin receptor type 5-like [K04219]
- 115171749: somatostatin receptor type 5 [K04221]
- 115206191: somatostatin receptor type 5-like isoform X1 [K04221]
- 115192682: arg8-vasotocin receptor-like [K04226]
- 115196981: arg8-vasotocin receptor [K04226]
- 115197924: arg8-vasotocin receptor-like isoform X1 [K04226]
- 115149867: vasopressin V2 receptor-like [K04228]
- 115150864: oxytocin receptor-like [K04228]
- 115165478: vasopressin V2 receptor-like [K04228]
- 115167817: vasopressin V2 receptor [K04228]
- 115188421: arg8-vasotocin receptor-like [K04228]
- 115188448: arg8-vasotocin receptor-like [K04228]
- 115207559: oxytocin receptor-like [K04228]
- 115207848: oxytocin receptor-like [K04228]
- 115150337: isotocin receptor-like [K04229]
- 115150526: isotocin receptor-like [K04229]
- 115207890: isotocin receptor-like [K04229]
- oxtrb (115208089): isotocin receptor-like [K04229]
- hcrtr2 (115201602): orexin receptor type 2 [K04239]
- 115170614: G-protein coupled estrogen receptor 1 [K04246]
- 115198768: G-protein coupled estrogen receptor 1 [K04246]
- fshr (115201179): follicle-stimulating hormone receptor [K04247]
- 115152811: lutropin-choriogonadotropic hormone receptor-like isoform X1 [K04248]
- 115200822: lutropin-choriogonadotropic hormone receptor-like [K04248]
- lhcgr (115201534): lutropin-choriogonadotropic hormone receptor-like isoform X1 [K04248]
- 115158076: thyrotropin receptor-like [K04249]
- 115161952: thyrotropin receptor-like [K04249]
- 115174617: thyrotropin receptor [K04249]
- 115151992: gonadotropin-releasing hormone II receptor-like [K04280]
- 115173691: gonadotropin-releasing hormone II receptor-like [K04280]
- 115175783: gonadotropin-releasing hormone II receptor-like [K04280]
- 115177142: gonadotropin-releasing hormone II receptor-like isoform X1 [K04280]
- 115179884: gonadotropin-releasing hormone II receptor-like isoform X1 [K04280]
- 115196761: gonadotropin-releasing hormone II receptor-like [K04280]
- 115151909: thyrotropin-releasing hormone receptor-like [K04282]
- 115168819: thyrotropin-releasing hormone receptor-like [K04282]
- trhrb (115173193): thyrotropin-releasing hormone receptor-like [K04282]
- 115175980: thyrotropin-releasing hormone receptor-like [K04282]
- 115176845: thyrotropin-releasing hormone receptor-like [K04282]
- 115196670: thyrotropin-releasing hormone receptor-like [K04282]
- 115176432: growth hormone secretagogue receptor type 1-like [K04284]
- 115179376: growth hormone secretagogue receptor type 1-like isoform X1 [K04284]
- 115182341: growth hormone secretagogue receptor type 1-like [K04284]
- 115195229: growth hormone secretagogue receptor type 1-like [K04284]
- 115148247: prolactin-releasing peptide receptor-like [K04314]
- 115148302: prolactin-releasing peptide receptor-like [K04314]
- 115159425: prolactin-releasing peptide receptor [K04314]
- 115163006: prolactin-releasing peptide receptor-like [K04314]
- 115164528: prolactin-releasing peptide receptor-like [K04314]
- prlh2r (115172923): prolactin releasing hormone 2 receptor [K04314]
- 115199590: prolactin-releasing peptide receptor-like [K04314]
- 115206780: prolactin-releasing peptide receptor-like [K04314]
- 115147196: melanin-concentrating hormone receptor 1-like [K04320]
- 115171376: melanin-concentrating hormone receptor 1-like [K04320]
- 115157154: cAMP-dependent protein kinase catalytic subunit beta isoform X1 [K04345; EC 2.7.11.11]
- prkacba (115157937): cAMP-dependent protein kinase catalytic subunit beta isoform X1 [K04345; EC 2.7.11.11]
- 115169621: cAMP-dependent protein kinase catalytic subunit beta-like isoform X1 [K04345; EC 2.7.11.11]
- 115171557: cAMP-dependent protein kinase catalytic subunit alpha isoform X1 [K04345; EC 2.7.11.11]
- 115178387: cAMP-dependent protein kinase catalytic subunit alpha-like [K04345; EC 2.7.11.11]
- 115181703: cAMP-dependent protein kinase catalytic subunit alpha [K04345; EC 2.7.11.11]
